# Pantothenate and CoA biosynthesis - Cohnella abietis
KEGG pathway cohn00770
Organism: Cohnella abietis (Prokaryotes > Bacteria > Bacilli > Cohnella)
Derived from the reference map by orthology, which does not show that the pathway is active here.
Class: Metabolism > Metabolism of cofactors and vitamins

Pantothenate biosynthesis, valine/L-aspartate => pantothenate (module M00119, complete in this genome)
1. L-Valine <=> 3-Methyl-2-oxobutanoic acid. L-Valine + 2-Oxoglutarate <=> 3-Methyl-2-oxobutanoic acid + L-Glutamate (R01214, EC 2.6.1.42). Catalysed by branched-chain amino acid aminotransferase: ilvK (KCTCHS21_57980).
2. 3-Methyl-2-oxobutanoic acid => 2-Dehydropantoate. 5,10-Methylenetetrahydrofolate + 3-Methyl-2-oxobutanoic acid + H2O <=> Tetrahydrofolate + 2-Dehydropantoate (R01226, EC 2.1.2.11). Catalysed by 3-methyl-2-oxobutanoate hydroxymethyltransferase: panB (KCTCHS21_26350).
3. 2-Dehydropantoate <=> (R)-Pantoate. (R)-Pantoate + NADP+ <=> 2-Dehydropantoate + NADPH + H+ (R02472, EC 1.1.1.169). Catalysed by 2-dehydropantoate 2-reductase: KCTCHS21_29220, panE (KCTCHS21_40890), ykpB (KCTCHS21_56730).
4. New starting compound: L-Aspartate => beta-Alanine. L-Aspartate <=> beta-Alanine + CO2 (R00489, EC 4.1.1.11). Catalysed by aspartate 1-decarboxylase: panD (KCTCHS21_26370).
5. (R)-Pantoate + beta-Alanine => Pantothenate. ATP + (R)-Pantoate + beta-Alanine <=> AMP + Diphosphate + Pantothenate (R02473, EC 6.3.2.1). Catalysed by pantoate--beta-alanine ligase: panC (KCTCHS21_26360).

Coenzyme A biosynthesis, pantothenate => CoA (module M00120, complete in this genome)
1. Pantothenate => D-4'-Phosphopantothenate. ATP + Pantothenate <=> ADP + D-4'-Phosphopantothenate (R03018, EC 2.7.1.33). Catalysed by type III pantothenate kinase: coaX (KCTCHS21_00790).
2. D-4'-Phosphopantothenate => (R)-4'-Phosphopantothenoyl-L-cysteine. CTP + D-4'-Phosphopantothenate + L-Cysteine <=> CMP + Diphosphate + (R)-4'-Phosphopantothenoyl-L-cysteine (R04231, EC 6.3.2.5). Catalysed by phosphopantothenoylcysteine decarboxylase / phosphopantothenate---cysteine ligase: dfp (KCTCHS21_39300).
3. (R)-4'-Phosphopantothenoyl-L-cysteine => Pantetheine 4'-phosphate. (R)-4'-Phosphopantothenoyl-L-cysteine <=> Pantetheine 4'-phosphate + CO2 (R03269, EC 4.1.1.36). Catalysed by phosphopantothenoylcysteine decarboxylase / phosphopantothenate---cysteine ligase: dfp.
4. Pantetheine 4'-phosphate <=> Dephospho-CoA. ATP + Pantetheine 4'-phosphate <=> Diphosphate + Dephospho-CoA (R03035, EC 2.7.7.3). Catalysed by pantetheine-phosphate adenylyltransferase: coaD_1 (KCTCHS21_13040), coaD_2 (KCTCHS21_38890), KCTCHS21_50640.
5. Dephospho-CoA => CoA. ATP + Dephospho-CoA <=> ADP + CoA (R00130, EC 2.7.1.24). Catalysed by dephospho-CoA kinase: coaE (KCTCHS21_43190).

Further reactions
* 3-Aminopropanal => beta-Alanine. 3-Aminopropanal + NAD+ + H2O <=> beta-Alanine + NADH + H+ (R00904, EC 1.2.1.3). Catalysed by aldehyde dehydrogenase (NAD+): ywdH (KCTCHS21_47560).
* CoA + Apo-[acyl-carrier protein] => Acyl-carrier protein + Adenosine 3',5'-bisphosphate. CoA + Apo-[acyl-carrier protein] <=> Adenosine 3',5'-bisphosphate + Acyl-carrier protein (R01625, EC 2.7.8.7). Catalysed by holo-[acyl-carrier protein] synthase: acpS (KCTCHS21_51740).
* Pyruvate => (S)-2-Acetolactate. (S)-2-Acetolactate + CO2 <=> 2 Pyruvate (R00226, EC 2.2.1.6). Catalysed by acetolactate synthase I/II/III large subunit: ilvB (KCTCHS21_15390), KCTCHS21_21050; acetolactate synthase I/III small subunit: ilvH (KCTCHS21_15400).
* (S)-2-Acetolactate => (R)-2,3-Dihydroxy-3-methylbutanoate. (R)-2,3-Dihydroxy-3-methylbutanoate + NADP+ <=> (S)-2-Acetolactate + NADPH + H+ (R04439, EC 1.1.1.86). Catalysed by ketol-acid reductoisomerase: ilvC2 (KCTCHS21_15410).
* (R)-2,3-Dihydroxy-3-methylbutanoate => 3-Methyl-2-oxobutanoic acid. (R)-2,3-Dihydroxy-3-methylbutanoate <=> 3-Methyl-2-oxobutanoic acid + H2O (R04441, EC 4.2.1.9). Catalysed by dihydroxy-acid dehydratase: ilvD_1 (KCTCHS21_42070), ilvD_2 (KCTCHS21_43060).
* 3-Ureidopropionate => beta-Alanine. 3-Ureidopropionate + H2O <=> beta-Alanine + CO2 + Ammonia (R00905, EC 3.5.1.6). Catalysed by beta-ureidopropionase / N-carbamoyl-L-amino-acid hydrolase: KCTCHS21_27010, KCTCHS21_47300, amaB (KCTCHS21_47310).
* Pantetheine => Pantetheine 4'-phosphate. ATP + Pantetheine <=> ADP + Pantetheine 4'-phosphate (R02971, EC 2.7.1.33). Catalysed by type III pantothenate kinase: coaX.
* N-((R)-Pantothenoyl)-L-cysteine => (R)-4'-Phosphopantothenoyl-L-cysteine. ATP + N-((R)-Pantothenoyl)-L-cysteine <=> ADP + (R)-4'-Phosphopantothenoyl-L-cysteine (R04391, EC 2.7.1.33). Catalysed by type III pantothenate kinase: coaX.

Modules complete in this genome
* Valine/isoleucine biosynthesis, pyruvate => valine / 2-oxobutanoate => isoleucine (M00019)
* Pantothenate biosynthesis, valine/L-aspartate => pantothenate (M00119)
* Coenzyme A biosynthesis, pantothenate => CoA (M00120)
